Organism: Oryza sativa Kitaake
Source: MapMan bin assignment (PLAZA 5.0)

Genes assigned to this bin (1):
- OsKitaake04g046600

MapMan bin: Lipid metabolism > lipid degradation > glycerol metabolism > FAD-dependent glycerol-3-phosphate dehydrogenase
Identifier: 5.7.4.4
Parent bin: Lipid metabolism > lipid degradation > glycerol metabolism
